One subsystem of AGORA2 Lactobacillus gasseri ERR2221164, a genome-scale metabolic model of Lactobacillus gasseri ERR2221164, version 2.01: 7 reactions and 6 genes.
Reactions are grouped by the subsystem they have in other AGORA2 strains.

1. aspartate kinase, irreversible
   L-aspartate + ATP -> 4-Phospho-L-aspartate + ADP  (cytoplasm)
   Genes: ERR2221164.contigs.RAST.CDS.1665

2. aspartate-semialdehyde dehydrogenase, EC 1.2.1.11
   L-Aspartate 4-semialdehyde + NADP+ + phosphate <-> 4-Phospho-L-aspartate + H+ + NADPH  (cytoplasm)
   Genes: ERR2221164.contigs.RAST.CDS.1666
   MetaNetX MNXR832

3. Glycine Hydroxymethyltransferase, Reversible, EC 2.1.2.1
   L-serine + 5,6,7,8-Tetrahydrofolate <-> Glycine + H2O + 5,10-Methylenetetrahydrofolate  (cytoplasm)
   Genes: ERR2221164.contigs.RAST.CDS.552
   Rhea 15484; KEGG R00945; MetaNetX MNXR100142

4. homoserine dehydrogenase (NADH), EC 1.1.1.3
   L-homoserine + NAD+ <-> L-Aspartate 4-semialdehyde + H+ + NADH  (cytoplasm)
   Genes: ERR2221164.contigs.RAST.CDS.1668
   MetaNetX MNXR3044

5. homoserine dehydrogenase (NADPH), EC 1.1.1.3
   L-homoserine + NADP+ <-> L-Aspartate 4-semialdehyde + H+ + NADPH  (cytoplasm)
   Genes: ERR2221164.contigs.RAST.CDS.1668
   MetaNetX MNXR3045

6. homoserine kinase, EC 2.7.1.39
   ATP + L-homoserine -> ADP + H+ + O-phosphonato-L-homoserine(2-)  (cytoplasm)
   Genes: ERR2221164.contigs.RAST.CDS.1669
   Rhea 13988; KEGG R01771; MetaNetX MNXR100737

7. Threonine Synthase, EC 4.2.3.1
   H2O + O-phosphonato-L-homoserine(2-) -> phosphate + L-threonine  (cytoplasm)
   Genes: ERR2221164.contigs.RAST.CDS.1667
   KEGG R01466; MetaNetX MNXR104846

Subsystem: Glycine, serine, alanine, and threonine metabolism